A KEGG organism pathway
Organism: Corynebacterium halotolerans (Prokaryotes > Bacteria > Actinomycetota > Corynebacterium)
Derived from the reference map by orthology, which does not show that the pathway is active here.

[Reactions]
* N-Monomethyl-2-aminoethylphosphonate => Phosphonoacetaldehyde. N-Monomethyl-2-aminoethylphosphonate + Oxygen + H2O <=> Phosphonoacetaldehyde + Methylamine + Hydrogen peroxide (R13384, EC 1.5.3.27). Catalysed by 2-(methylaminoethyl)phosphonate oxidase: A605_10595.
* 2-Aminoethylphosphonate => Phosphonoacetaldehyde. 2-Aminoethylphosphonate + Oxygen + H2O <=> Phosphonoacetaldehyde + Ammonia + Hydrogen peroxide (R13389, EC 1.5.3.27). Catalysed by 2-(methylaminoethyl)phosphonate oxidase: A605_10595.

[Compounds on the reference map, across all species]
Pyruvate; Acetate; Glycine; Formate; Phosphoenolpyruvate; Acetaldehyde; D-Ribose 5-phosphate; D-Ribose 1,5-bisphosphate; Methane; 3-Phosphonopyruvate; Phosphonoacetaldehyde; 2-Aminoethylphosphonate; L-Phosphinothricin; 2-Amino-3-phosphonopropanoate; CMP-2-aminoethylphosphonate; CMP-N-trimethyl-2-aminoethylphosphonate; Diacylglyceryl-2-aminoethylphosphonate; Diacylglyceryl-N-trimethyl-2-aminoethylphosphonate; Lipophosphonoglycan; (2-Amino-1-hydroxyethyl)phosphonate; N-Monomethyl-2-aminoethylphosphonate; N-Dimethyl-2-aminoethylphosphonate; Ceramide 2-aminoethylphosphonate; Phosphonoacetate; Ciliatocholate; 1-Carboxyvinyl carboxyphosphonate; 3-(Hydrohydroxyphosphoryl)pyruvate; 2-Hydroxyethylphosphonate; Hydroxymethylphosphonate; Phosphonoformate; Bialaphos; N-Trimethyl-2-aminoethylphosphonate; Rhizocticin B; 2-Oxo-4-phosphonobutanoate; FR 900098; Formylphosphonate; Rhizocticin A; Phosphonoformyl-CMP; 2-Phosphinomethylmalate; Deamino-alpha-keto-demethylphosphinothricin; N-Acetyldemethylphosphinothricin; N-Acetyldemethylphosphinothricin tripeptide; N-Acetylbialaphos; N-Acetylphosphinothricin; Rhizocticin C; Rhizocticin D; Demethylphosphinothricin; Methylphosphonate; alpha-D-Ribose 1-methylphosphonate 5-triphosphate; alpha-D-Ribose 1-methylphosphonate 5-phosphate; alpha-D-Ribose 1,2-cyclic phosphate 5-phosphate; D-Ribose 2,5-bisphosphate; 3-Phosphinomethylmalate; 2-Acetamidoethylphosphonate; N-Ethylacetamide; (R)-2-(Phosphonomethyl)malate; (1R)-(2-Amino-1-hydroxyethyl)phosphonate

This pathway is Phosphonate and phosphinate metabolism - Corynebacterium halotolerans.
KEGG pathway chn00440
Class: Metabolism > Metabolism of other amino acids

Natural products containing carbon-phosphorous bonds, so-called C-P compounds, are derivatives of phosphonate and phosphinate with substitution of alkyl group for hydrogen of phosphorus-hydrogen bonds. C-P compounds have been found in many organisms, but only protists and bacteria, mostly Actinobacteria, have biosynthetic capacity. A common reaction in the biosynthetic pathway is C-P bond forming reaction from phosphoenolpyruvate (PEP) to phosphonopyruvate (PnPy) catalyzed by PEP phosphomutase. 2-Aminoethylphosphonate (AEP) is the most abundant C-P compound in the natural world. AEP derivatives include phosphonoprotein, phosphonoglycan, and phosphonolipid. Other known C-P compounds are bioactive substances used in medicine (antibiotics) and agriculture (herbicide) such as fosfomycin, FR-33289, rhizocticin, and bialaphos.

[Related pathways]
* Glycolysis / Gluconeogenesis; Pentose phosphate pathway; Glycine, serine and threonine metabolism
